Pathway: Base excision repair - Candidatus Nanosynbacter featherlites
KEGG pathway nft03410
Organism: Candidatus Nanosynbacter featherlites (Prokaryotes > Bacteria > Bacteria incertae sedis > Nanosynbacter)
Projected from a reference pathway through KEGG orthologs, so not all of it need apply to this organism.
Only part of this genome's gene assignments is listed here.
Class: Genetic Information Processing > Replication and repair

Base excision repair (BER) is the predominant DNA damage repair pathway for the processing of small base lesions, derived from oxidation and alkylation damages. BER is normally defined as DNA repair initiated by lesion-specific DNA glycosylases and completed by either of the two sub-pathways: short-patch BER where only one nucleotide is replaced and long-patch BER where 2-13 nucleotides are replaced. Each sub-pathway of BER relies on the formation of protein complexes that assemble at the site of the DNA lesion and facilitate repair in a coordinated fashion. This process of complex formation appears to provide an increase in specificity and efficiency to the BER pathway, thereby facilitating the maintenance of genome integrity by preventing the accumulation of highly toxic repair intermediates.

Genes:
  xth (FBF37_01295): exodeoxyribonuclease III [K01142; EC 3.1.11.2]
  ligA (FBF37_02790): DNA ligase (NAD+) [K01972; EC 6.5.1.2]
  recJ (FBF37_00730): single-stranded-DNA-specific exonuclease [K07462; EC 3.1.-.-]
  mutM (FBF37_00295): formamidopyrimidine-DNA glycosylase [K10563; EC 3.2.2.23, 4.2.99.18]
